# Cellular respiration > oxidative phosphorylation > cytochrome c oxidase complex > accessory assembly components > component COX19

Organism: Cucumis sativus L.
Source: MapMan bin assignment (PLAZA 5.0)

Genes assigned to this bin (1):
- CsaV3_7G033550

Identifier: 2.4.5.2.7
Parent bin: Cellular respiration > oxidative phosphorylation > cytochrome c oxidase complex > accessory assembly components
